UMP biosynthesis via de novo pathway in Solibacillus isronensis B3W22

Class: Pyrimidine metabolism. Proteins placed by automatic annotation (unreviewed entries).

Sub-pathway: (S)-dihydroorotate from bicarbonate
Step 1 of 3: carbamoyl-phosphate synthase (glutamine-hydrolyzing) (EC 6.3.5.5); glutaminase (EC 3.5.1.2). Genes: carA (B857_00236, K1L4F8)
  hydrogencarbonate + L-glutamine + 2 ATP + H2O = carbamoyl phosphate + L-glutamate + 2 ADP + phosphate + 2 H(+) [RHEA:18633]
  L-glutamine + H2O = L-glutamate + NH4(+) [RHEA:15889]
Step 1 of 3: carbamoyl-phosphate synthase (glutamine-hydrolyzing) (EC 6.3.5.5); carbamoyl-phosphate synthase (ammonia) (EC 6.3.4.16). Genes: carB (B857_00235, K1KWM5)
  hydrogencarbonate + L-glutamine + 2 ATP + H2O = carbamoyl phosphate + L-glutamate + 2 ADP + phosphate + 2 H(+) [RHEA:18633]
  hydrogencarbonate + NH4(+) + 2 ATP = carbamoyl phosphate + 2 ADP + phosphate + 2 H(+) [RHEA:18029]
Step 2 of 3: aspartate carbamoyltransferase (EC 2.1.3.2). Genes: pyrB (B857_00238, K1LRZ7)
  carbamoyl phosphate + L-aspartate = N-carbamoyl-L-aspartate + phosphate + H(+) [RHEA:20013]
Step 3 of 3: dihydroorotase (EC 3.5.2.3). Genes: pyrC (B857_00237, K1L907)
  (S)-dihydroorotate + H2O = N-carbamoyl-L-aspartate + H(+) [RHEA:24296]

Sub-pathway: orotate from (S)-dihydroorotate (NAD(+) route)
Step 1 of 1: dihydroorotate dehydrogenase (NAD(+)) (EC 1.3.1.14). Genes: pyrD (B857_00233, K1LRZ1)
  (S)-dihydroorotate + NAD(+) = orotate + NADH + H(+) [RHEA:13513]
  (S)-dihydroorotate + A = orotate + AH2 [RHEA:18073]

Sub-pathway: UMP from orotate
Step 1 of 2: orotate phosphoribosyltransferase (EC 2.4.2.10). Genes: pyrE (B857_00231, K1L4F4)
  orotidine 5'-phosphate + diphosphate = orotate + 5-phospho-alpha-D-ribose 1-diphosphate [RHEA:10380]
Step 2 of 2: orotidine-5'-phosphate decarboxylase (EC 4.1.1.23). Genes: pyrF (B857_00232, K1L902), pyrF (B857_00589, K1LQ72)
  orotidine 5'-phosphate + H(+) = UMP + CO2 [RHEA:11596]

Not placed at a step:
Other members. Genes: pyrK (B857_00234, K1KS02)
